Lipoprotein biosynthesis (diacylglyceryl transfer) in Nitrospirillum viridazoti CBAmc

Class: Protein modification. Proteins placed by automatic annotation (unreviewed entries).

Member: phosphatidylglycerol--prolipoprotein diacylglyceryl transferase (EC 2.5.1.145). Genes: lgt (Y958_03195, A0A248JSS8)
  L-cysteinyl-[prolipoprotein] + a 1,2-diacyl-sn-glycero-3-phospho-(1'-sn-glycerol) = an S-1,2-diacyl-sn-glyceryl-L-cysteinyl-[prolipoprotein] + sn-glycerol 1-phosphate + H(+) [RHEA:56712]
